Pantothenate/CoA biosynthesis in Salinibacterium UTAS2018

Genome GCF_004118935.1 (Actinomycetota); 8 of 13 orthologous groups present.

- PanB, Ketopantoate hydroxymethyltransferase (COG0413; EC 2.1.2.11): ESZ53_RS03330 (WP_129071533.1, 276 aa)
- PanE, Ketopantoate reductase (COG1893; EC 1.1.1.169): ESZ53_RS00560 (WP_129071055.1, 334 aa)
- GadA, Aspartate 1-decarboxylase (COG0076; EC 4.1.1.11): ESZ53_RS13650 (WP_129073328.1, 496 aa), ESZ53_RS13875 (WP_168187255.1, 456 aa)
- PanC, Pantothenate synthetase (pantoate--beta-alanine ligase, AMP-forming) (COG0414; EC 6.3.2.1): ESZ53_RS07805 (WP_129072310.1, 287 aa)
- CoaA, Pantothenate kinase (COG1072; EC 2.7.1.33): ESZ53_RS07015 (WP_129072174.1, 315 aa)
- CoaBC, Phosphopantothenoylcysteine synthetase (COG0452; EC 4.1.1.36;EC 6.3.2.5): ESZ53_RS02910 (WP_129071460.1, 399 aa)
- CoaD, Phosphopantetheine adenylyltransferase (COG0669; EC 2.7.7.3): ESZ53_RS05090 (WP_129071832.1, 162 aa)
- CoaE, Dephospho-CoA kinase (COG0237; EC 2.7.1.24): ESZ53_RS02765 (WP_129071438.1, 205 aa)
Not found in this genome: PanD (COG0853), aPPS (COG1701), PanK (COG5146), PoK (COG1829), CAB4 (COG1019)
